# Mucin type O-glycan biosynthesis - Aphelocoma coerulescens (scrub jay)
KEGG pathway acoe00512
Organism: Aphelocoma coerulescens (scrub jay) (Eukaryotes > Animals > Birds > Passeriformes)
Derived from the reference map by orthology, which does not show that the pathway is active here.
Only part of this genome's gene assignments is listed here.
Class: Metabolism > Glycan biosynthesis and metabolism

[O-glycan biosynthesis, mucin type core (module M00056, partly present)]
Step 1: [Protein]-L-serine + UDP-N-acetyl-D-galactosamine => Tn antigen. UDP-N-acetyl-D-galactosamine + [Protein]-L-serine <=> UDP + Tn antigen (R05907, EC 2.4.1.41). Catalysed by polypeptide N-acetylgalactosaminyltransferase: GALNT6 (138099955), GALNT4 (138102187), GALNT1 (138104872), GALNT12 (138104904), GALNT11 (138106198), GALNT15 (138106521), GALNT14 (138107734), GALNT2 (138108096), GALNTL6 (138109749), GALNT7 (138109750), GALNT18 (138111225), GALNT16 (138111566), GALNT3 (138113016), GALNT13 (138113252), GALNT5 (138113485), GALNT10 (138118017), GALNT9 (138119247), GALNT17 (138120599).
Step 2: Tn antigen => Thomsen-Friedenreich antigen. UDP-D-galactose + Tn antigen <=> UDP + Thomsen-Friedenreich antigen (R05908, EC 2.4.1.122). Catalysed by glycoprotein-N-acetylgalactosamine 3-beta-galactosyltransferase: 138106425; C1GALT1-specific chaperone 1: C1GALT1C1 (138110436).
Step 3: Thomsen-Friedenreich antigen => (Gal)1 (GalNAc)1 (GlcNAc)1 (Ser/Thr)1. UDP-N-acetyl-D-glucosamine + Thomsen-Friedenreich antigen <=> UDP + G00025 (R05912, EC 2.4.1.102). Catalysed by beta-1,3-galactosyl-O-glycosyl-glycoprotein beta-1,6-N-acetylglucosaminyltransferase: GCNT1 (138103253); N-acetylglucosaminyltransferase 3, mucin type: GCNT3 (138116238); beta-1,6-N-acetylglucosaminyltransferase 4: GCNT4 (138103144).
Step 4: From the product of step 1: Tn antigen => (GalNAc)1 (GlcNAc)1 (Ser/Thr)1. Reaction R05909.
Step 5: (GalNAc)1 (GlcNAc)1 (Ser/Thr)1 => (GalNAc)1 (GlcNAc)2 (Ser/Thr)1. UDP-N-acetyl-D-glucosamine + G00028 <=> UDP + G00029 (R05915, EC 2.4.1.148). Catalysed by N-acetylglucosaminyltransferase 3, mucin type: GCNT3.
Step 6: From the product of step 1: Tn antigen => (GalNAc)1 (GlcNAc)1 (Ser/Thr)1. UDP-N-acetyl-D-glucosamine + Tn antigen <=> UDP + G00031 (R05910, EC 2.4.1.102). Catalysed by beta-1,3-galactosyl-O-glycosyl-glycoprotein beta-1,6-N-acetylglucosaminyltransferase: GCNT1.

[Further reactions]
* Tn antigen => Sialyl-Tn antigen. CMP-N-acetylneuraminate + Tn antigen <=> CMP + Sialyl-Tn antigen (R05911, EC 2.4.3.3). Catalysed by alpha-N-acetylgalactosaminide alpha-2,6-sialyltransferase (sialyltransferase 7A): ST6GALNAC1 (138120235).
* Thomsen-Friedenreich antigen => Sialyl T antigen. CMP-N-acetylneuraminate + Thomsen-Friedenreich antigen <=> CMP + Sialyl T antigen (R05913, EC 2.4.3.4). Catalysed by beta-galactoside alpha-2,3-sialyltransferase (sialyltransferase 4A): ST3GAL1 (138105485); beta-galactoside alpha-2,3-sialyltransferase (sialyltransferase 4B): ST3GAL2 (138117048).
* Sialyl T antigen => (Gal)1 (GalNAc)1 (Neu5Ac)2 (Ser/Thr)1. CMP-N-acetylneuraminate + Sialyl T antigen <=> CMP + G00027 (R05914, EC 2.4.3.3, 2.4.3.7). Catalysed by N-acetylgalactosaminide alpha-2,6-sialyltransferase (sialyltransferase 7C): ST6GALNAC3 (138114114); N-acetylgalactosaminide alpha-2,6-sialyltransferase (sialyltransferase 7D): ST6GALNAC4 (138119514); alpha-N-acetylgalactosaminide alpha-2,6-sialyltransferase (sialyltransferase 7A): ST6GALNAC1; alpha-N-acetylgalactosaminide alpha-2,6-sialyltransferase (sialyltransferase 7B): ST6GALNAC2 (138119973).
* Thomsen-Friedenreich antigen => (Gal)1 (GalNAc)1 (Neu5Ac)1 (Ser/Thr)1. CMP-N-acetylneuraminate + Thomsen-Friedenreich antigen <=> CMP + G10794 (R12704, EC 2.4.3.3). Catalysed by alpha-N-acetylgalactosaminide alpha-2,6-sialyltransferase (sialyltransferase 7A): ST6GALNAC1; alpha-N-acetylgalactosaminide alpha-2,6-sialyltransferase (sialyltransferase 7B): ST6GALNAC2.
* (GalNAc)1 (GlcNAc)1 (Ser/Thr)1 => (Gal)1 (GalNAc)1 (GlcNAc)1 (Ser/Thr)1. UDP-D-galactose + G00031 <=> UDP + G00032 (R07628, EC 2.4.1.-). Catalysed by beta-1,4-galactosyltransferase 5: B4GALT5 (138121036).
